One subsystem of Psteckii (Penicillium-GEMs), a genome-scale metabolic model of Penicillium steckii: 3 reactions and 3 genes.
The model file names no subsystems; reactions are grouped by the subsystem or pathway that their identifiers have in BiGG, VMH, KEGG or MetaCyc, so a group may be only a fragment of its pathway.

reaction | equation | compartment | EC | gene rule | PMID
no name ENZRXNT9-2226 | N-acetyl-alpha-D-glucosamine 1-phosphate + UTP + H+ -> UDP-N-acetyl-alpha-D-glucosamine + diphosphate | CCO-CYTOSOL | - | PENSP13T00000006934 | -
no name ENZRXN-17283 | UDP-alpha-D-galactose -> UDP-alpha-D-galactofuranose | CCO-CYTOSOL | - | PENSP13T00000002732 | -
no name ENZRXN-18864 | L-glutamine + beta-D-fructofuranose 6-phosphate <-> D-glucosamine 6-phosphate + L-glutamate | CCO-CYTOSOL | - | PENSP13T00000006076 | -

Genes: PENSP13T00000006934, PENSP13T00000002732, PENSP13T00000006076

Subsystem: O-antigen building blocks biosynthesis (E. coli)